Pathway: Pyrimidine metabolism - Ornithinimicrobium cryptoxanthini
KEGG pathway ocp00240
Organism: Ornithinimicrobium cryptoxanthini (Prokaryotes > Bacteria > Actinomycetota > Ornithinimicrobium)
Derived from the reference map by orthology, which does not show that the pathway is active here.
Class: Metabolism > Nucleotide metabolism

Pyrimidine ribonucleotide biosynthesis, UMP => UDP/UTP,CDP/CTP (module M00052, complete in this genome):
Step 1: UMP <=> UDP. ATP + UMP <=> ADP + UDP (R00158, EC 2.7.4.22). Catalysed by uridylate kinase: pyrH (NF557_11120).
Step 2: UDP <=> UTP. ATP + UDP <=> ADP + UTP (R00156, EC 2.7.4.6). Catalysed by nucleoside-diphosphate kinase: ndk (NF557_12455).
Step 3: UTP => CTP. ATP + UTP + Ammonia <=> ADP + Orthophosphate + CTP (R00571, EC 6.3.4.2). Catalysed by CTP synthase: NF557_10080. Alternatively: ATP + UTP + L-Glutamine + H2O <=> ADP + Orthophosphate + CTP + L-Glutamate (R00573, EC 6.3.4.2). Catalysed by CTP synthase: NF557_10080.
Step 4: CTP <=> CDP. ATP + CDP <=> ADP + CTP (R00570, EC 2.7.4.6). Catalysed by nucleoside-diphosphate kinase: ndk.

De novo pyrimidine biosynthesis, glutamine (+ PRPP) => UMP (module M00051, partly present):
Step 1: L-Glutamine => Carbamoyl phosphate. 2 ATP + L-Glutamine + HCO3- + H2O <=> 2 ADP + Orthophosphate + L-Glutamate + Carbamoyl phosphate (R00575, EC 6.3.5.5). Catalysed by carbamoyl-phosphate synthase large subunit: carB (NF557_09920); carbamoyl-phosphate synthase small subunit: carA (NF557_09925).
Step 2: Carbamoyl phosphate => N-Carbamoyl-L-aspartate. Carbamoyl phosphate + L-Aspartate <=> Orthophosphate + N-Carbamoyl-L-aspartate (R01397, EC 2.1.3.2). Catalysed by aspartate carbamoyltransferase catalytic subunit: NF557_09935.
Step 3: N-Carbamoyl-L-aspartate <=> (S)-Dihydroorotate. (S)-Dihydroorotate + H2O <=> N-Carbamoyl-L-aspartate (R01993, EC 3.5.2.3). Catalysed by dihydroorotase: NF557_09930.
Step 4: (S)-Dihydroorotate <=> Orotate. (S)-Dihydroorotate + Quinone <=> Orotate + Hydroquinone (R01868, EC 1.3.5.2). Catalysed by dihydroorotate dehydrogenase: NF557_04620. Alternatively: (S)-Dihydroorotate + NAD+ <=> Orotate + H+ + NADH (R01869, EC 1.3.1.14). Catalysed by dihydroorotate dehydrogenase electron transfer subunit: NF557_09915; dihydroorotate dehydrogenase (NAD+) catalytic subunit: NF557_09910.
Step 5: Orotate + 5-Phospho-alpha-D-ribose 1-diphosphate <=> Orotidine 5'-phosphate. Orotidine 5'-phosphate + Diphosphate <=> Orotate + 5-Phospho-alpha-D-ribose 1-diphosphate (R01870, EC 2.4.2.10). Catalysed by orotate phosphoribosyltransferase: pyrE (NF557_15690).
Step 6: Orotidine 5'-phosphate => UMP. Orotidine 5'-phosphate <=> UMP + CO2 (R00965, EC 4.1.1.23). Catalysed by orotidine-5'-phosphate decarboxylase: pyrF (NF557_09905).

Pyrimidine deoxyribonucleotide biosynthesis, UDP => dTTP (module M00938, partly present):
Step 1: UDP => dUDP. dUDP + Thioredoxin disulfide + H2O <=> Thioredoxin + UDP (R02018, EC 1.17.4.1). Catalysed by ribonucleoside-diphosphate reductase alpha chain: NF557_05305.
Step 2: dUDP <=> dUTP. ATP + dUDP <=> ADP + dUTP (R02331, EC 2.7.4.6). Catalysed by nucleoside-diphosphate kinase: ndk.
Step 3: dUTP => dUMP. dUTP + H2O <=> dUMP + Diphosphate (R02100, EC 3.6.1.23). Catalysed by dUTP diphosphatase: dut (NF557_06915).
Step 4: dUMP => dTMP. dUMP + 5,10-Methylenetetrahydrofolate <=> Dihydrofolate + dTMP (R02101, EC 2.1.1.45). Catalysed by thymidylate synthase: NF557_12295.
Step 5: dTMP => dTDP. ATP + dTMP <=> ADP + dTDP (R02094, EC 2.7.4.9). Catalysed by dTMP kinase: tmk (NF557_01885).
Step 6: dTDP <=> dTTP. ATP + dTDP <=> ADP + dTTP (R02093, EC 2.7.4.6). Catalysed by nucleoside-diphosphate kinase: ndk.

Pyrimidine degradation, uracil => beta-alanine, thymine => 3-aminoisobutanoate (module M00046, partly present):
Step 1: Uracil <=> 5,6-Dihydrouracil. Reaction R00978 or R00977. No gene is listed for this step.
Step 2: 5,6-Dihydrouracil <=> 3-Ureidopropionate. 5,6-Dihydrouracil + H2O <=> 3-Ureidopropionate (R02269, EC 3.5.2.2). Catalysed by dihydropyrimidinase: hydA (NF557_08235).
Step 3: 3-Ureidopropionate => beta-Alanine. 3-Ureidopropionate + H2O <=> beta-Alanine + CO2 + Ammonia (R00905, EC 3.5.1.6). Catalysed by beta-ureidopropionase: NF557_08230; beta-ureidopropionase / N-carbamoyl-L-amino-acid hydrolase: NF557_16475.
Step 4: New starting compound: Thymine <=> (R)-5,6-Dihydrothymine. Reaction R01415 or R11026. No gene is listed for this step.
Step 5: (R)-5,6-Dihydrothymine <=> (R)-3-Ureidoisobutyrate. (R)-5,6-Dihydrothymine + H2O <=> (R)-3-Ureidoisobutyrate (R03055, EC 3.5.2.2). Catalysed by dihydropyrimidinase: hydA.
Step 6: (R)-3-Ureidoisobutyrate => (R)-3-Amino-2-methylpropanoate. (R)-3-Ureidoisobutyrate + H2O <=> (R)-3-Amino-2-methylpropanoate + CO2 + Ammonia (R04666, EC 3.5.1.6). Catalysed by beta-ureidopropionase: NF557_08230; beta-ureidopropionase / N-carbamoyl-L-amino-acid hydrolase: NF557_16475.

Deoxyribonucleotide biosynthesis, ADP/GDP/CDP/UDP => dATP/dGTP/dCTP/dUTP (module M00053, partly present):
Step 1: ADP => dADP. dADP + Thioredoxin disulfide + H2O <=> Thioredoxin + ADP (R02017, EC 1.17.4.1). Catalysed by ribonucleoside-diphosphate reductase alpha chain: NF557_05305.
Step 2: dADP => dATP. ATP + dADP <=> ADP + dATP (R01137, EC 2.7.4.6). Catalysed by nucleoside-diphosphate kinase: ndk.
Step 3: New starting compound: GDP => dGDP. dGDP + Thioredoxin disulfide + H2O <=> GDP + Thioredoxin (R02019, EC 1.17.4.1). Catalysed by ribonucleoside-diphosphate reductase alpha chain: NF557_05305.
Step 4: dGDP => dGTP. ATP + dGDP <=> ADP + dGTP (R01857, EC 2.7.4.6). Catalysed by nucleoside-diphosphate kinase: ndk.
Step 5: New starting compound: CDP => dCDP. dCDP + Thioredoxin disulfide + H2O <=> Thioredoxin + CDP (R02024, EC 1.17.4.1). Catalysed by ribonucleoside-diphosphate reductase alpha chain: NF557_05305.
Step 6: dCDP <=> dCTP. ATP + dCDP <=> ADP + dCTP (R02326, EC 2.7.4.6). Catalysed by nucleoside-diphosphate kinase: ndk.
Step 7: New starting compound: UDP => dUDP. Reaction R02018 (NF557_05305), as in step 1 of module M00938.
Step 8: dUDP <=> dUTP. Reaction R02331 (ndk), as in step 2 of module M00938.

Further reactions:
- Uracil => UMP. UMP + Diphosphate <=> Uracil + 5-Phospho-alpha-D-ribose 1-diphosphate (R00966, EC 2.4.2.9). Catalysed by uracil phosphoribosyltransferase: upp (NF557_15670); pyrimidine operon attenuation protein / uracil phosphoribosyltransferase: pyrR (NF557_09940).
- UMP => Uridine. UMP + H2O <=> Uridine + Orthophosphate (R00963, EC 3.1.3.5). Catalysed by 5'-nucleotidase: NF557_00300; 5'-nucleotidase: NF557_15795; 5'/3'-nucleotidase: NF557_11330.
- Uridine => UMP. ATP + Uridine <=> ADP + UMP (R00964, EC 2.7.1.48). Catalysed by uridine kinase: NF557_11040.
- Uridine => UMP. UTP + Uridine <=> UDP + UMP (R00967). Catalysed by uridine kinase: NF557_11040.
- Uridine => UMP. GTP + Uridine <=> GDP + UMP (R00968, EC 2.7.1.48). Catalysed by uridine kinase: NF557_11040.
- Uridine => UMP. ITP + Uridine <=> IDP + UMP (R00970). Catalysed by uridine kinase: NF557_11040.
- Uridine => Uracil. Uridine + H2O <=> Uracil + D-Ribose (R01080, EC 3.2.2.3). Catalysed by inosine/uridine nucleosidase: NF557_13055.
- Uridine => UMP. dGTP + Uridine <=> dGDP + UMP (R01880). Catalysed by uridine kinase: NF557_11040.
- Uridine => UMP. dTTP + Uridine <=> dTDP + UMP (R02097). Catalysed by uridine kinase: NF557_11040.
- Uridine => UMP. dCTP + Uridine <=> dCDP + UMP (R02327). Catalysed by uridine kinase: NF557_11040.
- Uridine => UMP. dUTP + Uridine <=> dUDP + UMP (R02332). Catalysed by uridine kinase: NF557_11040.
- dUMP => dUDP. ATP + dUMP <=> ADP + dUDP (R02098, EC 2.7.4.9). Catalysed by dTMP kinase: tmk.
- dUMP => Deoxyuridine. dUMP + H2O <=> Deoxyuridine + Orthophosphate (R02102, EC 3.1.3.5). Catalysed by 5'-nucleotidase: NF557_00300; 5'-nucleotidase: NF557_15795; 5'/3'-nucleotidase: NF557_11330.
- Deoxyuridine => dUMP. ATP + Deoxyuridine <=> ADP + dUMP (R02099, EC 2.7.1.21). Catalysed by thymidine kinase: NF557_05135, NF557_06870.
- Deoxyuridine <=> Uracil. Deoxyuridine + Orthophosphate <=> Uracil + 2-Deoxy-D-ribose 1-phosphate (R02484, EC 2.4.2.4). Catalysed by thymidine phosphorylase: NF557_04685.
- dTMP => Thymidine. dTMP + H2O <=> Thymidine + Orthophosphate (R01569, EC 3.1.3.5). Catalysed by 5'-nucleotidase: NF557_00300; 5'-nucleotidase: NF557_15795; 5'/3'-nucleotidase: NF557_11330.
- Thymidine => dTMP. ATP + Thymidine <=> ADP + dTMP (R01567, EC 2.7.1.21). Catalysed by thymidine kinase: NF557_05135, NF557_06870.
- Thymidine <=> Thymine + 2-Deoxy-D-ribose 1-phosphate. Thymidine + Orthophosphate <=> Thymine + 2-Deoxy-D-ribose 1-phosphate (R01570, EC 2.4.2.4). Catalysed by thymidine phosphorylase: NF557_04685.
- dTTP => dTMP. dTTP + H2O <=> dTMP + Diphosphate (R11323, EC 3.6.1.-). Catalysed by nucleoside triphosphate pyrophosphatase: NF557_04840.
- UTP => UMP. UTP + H2O <=> UMP + Diphosphate (R00662, EC 3.6.1.-). Catalysed by nucleoside triphosphate pyrophosphatase: NF557_04840.
- CTP => CMP. CTP + H2O <=> CMP + Diphosphate (R00515, EC 3.6.1.-). Catalysed by nucleoside triphosphate pyrophosphatase: NF557_04840.
- Cytidine => CMP. ATP + Cytidine <=> ADP + CMP (R00513, EC 2.7.1.48). Catalysed by uridine kinase: NF557_11040.
- CMP => Cytidine. CMP + H2O <=> Cytidine + Orthophosphate (R00511, EC 3.1.3.5). Catalysed by 5'-nucleotidase: NF557_00300; 5'-nucleotidase: NF557_15795; 5'/3'-nucleotidase: NF557_11330.
- Cytidine => CMP. UTP + Cytidine <=> UDP + CMP (R00516). Catalysed by uridine kinase: NF557_11040.
- CMP <=> CDP. ATP + CMP <=> ADP + CDP (R00512, EC 2.7.4.25). Catalysed by CMP/dCMP kinase: cmk (NF557_08425).
- dCMP => Deoxycytidine. dCMP + H2O <=> Deoxycytidine + Orthophosphate (R01664, EC 3.1.3.5). Catalysed by 5'-nucleotidase: NF557_00300; 5'-nucleotidase: NF557_15795; 5'/3'-nucleotidase: NF557_11330.
- dCMP <=> dCDP. ATP + dCMP <=> ADP + dCDP (R01665, EC 2.7.4.25). Catalysed by CMP/dCMP kinase: cmk.
- 2'-Deoxy-5-hydroxymethylcytidine-5'-diphosphate => 2'-Deoxy-5-hydroxymethylcytidine-5'-triphosphate. 2'-Deoxy-5-hydroxymethylcytidine-5'-diphosphate + ATP <=> 2'-Deoxy-5-hydroxymethylcytidine-5'-triphosphate + ADP (R00139, EC 2.7.4.6). Catalysed by nucleoside-diphosphate kinase: ndk.
- Deoxycytidine => Deoxyuridine. Deoxycytidine + H2O <=> Deoxyuridine + Ammonia (R02485, EC 3.5.4.5). Catalysed by cytidine deaminase: NF557_04665.
- dCTP => dUTP. dCTP + H2O <=> dUTP + Ammonia (R02325, EC 3.5.4.13). Catalysed by dCTP deaminase: dcd (NF557_01115).
- Cytidine => CMP. GTP + Cytidine <=> GDP + CMP (R00517, EC 2.7.1.48). Catalysed by uridine kinase: NF557_11040.
- Cytidine => CMP. dATP + Cytidine <=> dADP + CMP (R01548). Catalysed by uridine kinase: NF557_11040.
- Cytidine => Uridine. Cytidine + H2O <=> Uridine + Ammonia (R01878, EC 3.5.4.5). Catalysed by cytidine deaminase: NF557_04665.
- Cytidine => CMP. dGTP + Cytidine <=> dGDP + CMP (R02091). Catalysed by uridine kinase: NF557_11040.
- Cytidine => CMP. dCTP + Cytidine <=> dCDP + CMP (R02371). Catalysed by uridine kinase: NF557_11040.
- Cytidine => CMP. dUTP + Cytidine <=> dUDP + CMP (R02372). Catalysed by uridine kinase: NF557_11040.
- 3'-UMP => Uridine. 3'-UMP + H2O <=> Uridine + Orthophosphate (R01877, EC 3.1.3.6). Catalysed by 5'/3'-nucleotidase: NF557_11330.
- 3'-CMP => Cytidine. 3'-CMP + H2O <=> Cytidine + Orthophosphate (R02370, EC 3.1.3.6). Catalysed by 5'/3'-nucleotidase: NF557_11330.

Modules complete in this genome:
- Pyrimidine ribonucleotide biosynthesis, UMP => UDP/UTP,CDP/CTP (M00052)
